A KEGG organism pathway
Organism: Bathymodiolus thermophilus thioautotrophic gill symbiont (Prokaryotes > Bacteria > other Gammaproteobacteria > unclassified Gammaproteobacteria)
The steps and any description are KEGG's general ones. This genome's genes are matched to them by orthology.

## Genes
  MS2017_1636: Alanine-glyoxylate aminotransferase [K00830; EC 2.6.1.44, 2.6.1.45, 2.6.1.51]
  MS2017_1392: isocitrate dehydrogenase [K00031; EC 1.1.1.42]

The pathway described above: Peroxisome - Bathymodiolus thermophilus thioautotrophic gill symbiont
KEGG pathway bthg04146
Class: Cellular Processes > Transport and catabolism
